Pathway: Amino sugar and nucleotide sugar metabolism - Fusobacterium animalis 7_1
KEGG pathway fne00520
Organism: Fusobacterium animalis 7_1 (Prokaryotes > Bacteria > Fusobacteriota > Fusobacterium)
Derived from the reference map by orthology, which does not show that the pathway is active here.
Class: Metabolism > Glycan biosynthesis and metabolism

UDP-MurNAc biosynthesis, Fru-6P => UDP-MurNAc (module M00995, complete in this genome)
(1) D-Fructose 6-phosphate => D-Glucosamine 6-phosphate. L-Glutamine + D-Fructose 6-phosphate <=> L-Glutamate + D-Glucosamine 6-phosphate (R00768, EC 2.6.1.16). Catalysed by glutamine---fructose-6-phosphate transaminase (isomerizing): FSDG_01113.
(2) D-Glucosamine 6-phosphate <=> alpha-D-Glucosamine 1-phosphate. alpha-D-Glucosamine 1-phosphate <=> D-Glucosamine 6-phosphate (R02060, EC 5.4.2.10). Catalysed by phosphoglucosamine mutase: FSDG_00088.
(3) alpha-D-Glucosamine 1-phosphate => N-Acetyl-alpha-D-glucosamine 1-phosphate. Acetyl-CoA + alpha-D-Glucosamine 1-phosphate <=> CoA + N-Acetyl-alpha-D-glucosamine 1-phosphate (R05332, EC 2.3.1.157). Catalysed by bifunctional UDP-N-acetylglucosamine pyrophosphorylase / glucosamine-1-phosphate N-acetyltransferase: FSDG_01520.
(4) N-Acetyl-alpha-D-glucosamine 1-phosphate => UDP-N-acetyl-alpha-D-glucosamine. UTP + N-Acetyl-alpha-D-glucosamine 1-phosphate <=> Diphosphate + UDP-N-acetyl-alpha-D-glucosamine (R00416, EC 2.7.7.23). Catalysed by bifunctional UDP-N-acetylglucosamine pyrophosphorylase / glucosamine-1-phosphate N-acetyltransferase: FSDG_01520.
(5) UDP-N-acetyl-alpha-D-glucosamine => UDP-N-acetyl-3-(1-carboxyvinyl)-D-glucosamine. Phosphoenolpyruvate + UDP-N-acetyl-alpha-D-glucosamine <=> UDP-N-acetyl-3-(1-carboxyvinyl)-D-glucosamine + Orthophosphate (R00660, EC 2.5.1.7). Catalysed by UDP-N-acetylglucosamine 1-carboxyvinyltransferase: FSDG_01669.
(6) UDP-N-acetyl-3-(1-carboxyvinyl)-D-glucosamine => UDP-N-acetylmuramate. UDP-N-acetylmuramate + NAD+ <=> UDP-N-acetyl-3-(1-carboxyvinyl)-D-glucosamine + NADH + H+ (R03191, EC 1.3.1.98). Catalysed by UDP-N-acetylmuramate dehydrogenase: FSDG_01765. Alternatively: UDP-N-acetylmuramate + NADP+ <=> UDP-N-acetyl-3-(1-carboxyvinyl)-D-glucosamine + NADPH + H+ (R03192, EC 1.3.1.98). Catalysed by UDP-N-acetylmuramate dehydrogenase: FSDG_01765.

UDP-Glc biosynthesis, Glc => UDP-Glc (module M00549, complete in this genome)
(1) alpha-D-Glucose => alpha-D-Glucose 6-phosphate. ATP + alpha-D-Glucose <=> ADP + alpha-D-Glucose 6-phosphate (R01786, EC 2.7.1.2). Catalysed by glucokinase: FSDG_00826.
(2) alpha-D-Glucose 6-phosphate <=> D-Glucose 1-phosphate. D-Glucose 1-phosphate <=> alpha-D-Glucose 6-phosphate (R00959, EC 5.4.2.2). Catalysed by phosphoglucomutase: FSDG_00989.
(3) D-Glucose 1-phosphate <=> UDP-glucose. UTP + D-Glucose 1-phosphate <=> Diphosphate + UDP-glucose (R00289, EC 2.7.7.9). Catalysed by UTP--glucose-1-phosphate uridylyltransferase: FSDG_00198.

UDP-Gal biosynthesis, Gal => UDP-Gal (module M00554, complete in this genome)
(1) alpha-D-Galactose => alpha-D-Galactose 1-phosphate. ATP + alpha-D-Galactose <=> ADP + alpha-D-Galactose 1-phosphate (R01092, EC 2.7.1.6). Catalysed by galactokinase: FSDG_02243.
(2) alpha-D-Galactose 1-phosphate <=> UDP-alpha-D-galactose. UDP-glucose + alpha-D-Galactose 1-phosphate <=> D-Glucose 1-phosphate + UDP-alpha-D-galactose (R00955, EC 2.7.7.12). Catalysed by UDPglucose--hexose-1-phosphate uridylyltransferase: FSDG_02242.

Further reactions
- UDP-glucose <=> UDP-alpha-D-galactose (R00291, EC 5.1.3.2). Catalysed by UDP-glucose 4-epimerase: FSDG_02241.
- D-Glucosamine 6-phosphate => D-Fructose 6-phosphate. D-Glucosamine 6-phosphate + H2O <=> D-Fructose 6-phosphate + Ammonia (R00765, EC 3.5.99.6). Catalysed by glucosamine-6-phosphate deaminase: FSDG_00654.
- N-Acetyl-D-glucosamine 6-phosphate => D-Glucosamine 6-phosphate. N-Acetyl-D-glucosamine 6-phosphate + H2O <=> D-Glucosamine 6-phosphate + Acetate (R02059, EC 3.5.1.25). Catalysed by N-acetylglucosamine-6-phosphate deacetylase: FSDG_00946.
- N-Acetyl-D-glucosamine => N-Acetyl-D-glucosamine 6-phosphate. Protein N(pi)-phospho-L-histidine + N-Acetyl-D-glucosamine <=> Protein histidine + N-Acetyl-D-glucosamine 6-phosphate (R05199, EC 2.7.1.193). Catalysed by sugar PTS system EIIA component: FSDG_00547; N-acetylglucosamine PTS system EIICBA or EIICB component: FSDG_01634.
- N-Acetylmuramate => N-Acetylmuramic acid 6-phosphate. N-Acetylmuramate + Protein N(pi)-phospho-L-histidine <=> N-Acetylmuramic acid 6-phosphate + Protein histidine (R08559, EC 2.7.1.192). Catalysed by sugar PTS system EIIA component: FSDG_00547.
- alpha-D-Glucose 6-phosphate <=> beta-D-Fructose 6-phosphate (R02740, EC 5.3.1.9). Catalysed by glucose-6-phosphate isomerase: FSDG_02153.
- alpha-D-Glucose 6-phosphate <=> D-Fructose 6-phosphate (R13199, EC 5.3.1.9). Catalysed by glucose-6-phosphate isomerase: FSDG_02153.
- D-Glucose 1-phosphate <=> ADP-glucose. ATP + D-Glucose 1-phosphate <=> Diphosphate + ADP-glucose (R00948, EC 2.7.7.27). Catalysed by glucose-1-phosphate adenylyltransferase: FSDG_00617, FSDG_00618.
- D-Glucose => alpha-D-Glucose 6-phosphate. Protein N(pi)-phospho-L-histidine + D-Glucose <=> Protein histidine + alpha-D-Glucose 6-phosphate (R02738, EC 2.7.1.199). Catalysed by sugar PTS system EIIA component: FSDG_00547.

Modules complete in this genome
- UDP-Glc biosynthesis, Glc => UDP-Glc (M00549)
- UDP-Gal biosynthesis, Gal => UDP-Gal (M00554)
- UDP-GlcNAc biosynthesis, prokaryotes, Fru-6P => UDP-GlcNAc (M00909)
- UDP-MurNAc biosynthesis, Fru-6P => UDP-MurNAc (M00995)
